Glucan Metabolism in Streptomyces leeuwenhoekii C34 DSM 42122 NRRL B 24963
Subsystem of EMBL GEMs Streptomyces leeuwenhoekii C34 DSM 42122 NRRL B 24963, a genome-scale metabolic model of Streptomyces leeuwenhoekii C34 DSM 42122 NRRL B 24963. It holds 5 reactions and 4 genes.
The model file names no subsystems; reactions are grouped by the subsystem or pathway that their identifiers have in BiGG, VMH, KEGG or MetaCyc, so a group may be only a fragment of its pathway.

1. Glucan hydrolysis by beta-1,4- and beta-1,3 glucosidase
   3 H2O + Beta-1,3/1,4-glucan (Barley, n=4, Glc beta1->3,4 Glc) -> 4 D-Glucose  (cytosol)
   Genes: WP_029381718.1 or WP_029385009.1 or WP_029385629.1

2. Glucan hydrolysis by beta-1,4- and beta-1,3 glucosidase
   5 H2O + Beta-1,3/1,4-glucan (Barley, n=6, Glc beta1->3,4 Glc) -> 6 D-Glucose  (cytosol)
   Genes: WP_029381718.1 or WP_029385009.1 or WP_029385629.1

3. Glucan hydrolysis by beta-1,4- and beta-1,3 glucosidase
   249 H2O + Beta-1,3/1,4-glucan (Barley, n=1500, Glc beta1->3,4 Glc) -> 250 Beta-1,3/1,4-glucan (Barley, n=6, Glc beta1->3,4 Glc)  (extracellular space)
   Genes: WP_029386368.1

4. Glucan hydrolysis by beta-1,4- and beta-1,3 glucosidase
   309 H2O + Beta-1,3/1,4-glucan (Barley, n=1500, Glc beta1->3,4 Glc) -> 180 Beta-1,3/1,4-glucan (Barley, n=4, Glc beta1->3,4 Glc) + 130 Beta-1,3/1,4-glucan (Barley, n=6, Glc beta1->3,4 Glc)  (extracellular space)
   Genes: WP_029386368.1

5. Glucan hydrolysis by beta-1,4- and beta-1,3 glucosidase
   374 H2O + Beta-1,3/1,4-glucan (Barley, n=1500, Glc beta1->3,4 Glc) -> 375 Beta-1,3/1,4-glucan (Barley, n=4, Glc beta1->3,4 Glc)  (extracellular space)
   Genes: WP_029386368.1

Genes: WP_029381718.1, WP_029385009.1, WP_029385629.1, WP_029386368.1